A KEGG organism pathway
Organism: Candidatus Thiothrix singaporensis (Prokaryotes > Bacteria > other Gammaproteobacteria > Thiothrix)
Genes are placed on KEGG's reference pathway by orthology. The organism may not use every step.

Reaction sequence 1 (genes listed for only part of it):
1) Tetrahydrofolate <=> 5,10-Methylenetetrahydrofolate. 5,10-Methylenetetrahydrofolate + Glycine + H2O <=> Tetrahydrofolate + L-Serine (R00945, EC 2.1.2.1). Catalysed by glycine hydroxymethyltransferase: HZT40_05080.
2) 5,10-Methylenetetrahydrofolate <=> 5,10-Methenyltetrahydrofolate. 5,10-Methylenetetrahydrofolate + NADP+ <=> 5,10-Methenyltetrahydrofolate + NADPH (R01220, EC 1.5.1.5). Catalysed by methylenetetrahydrofolate dehydrogenase (NADP+) / methenyltetrahydrofolate cyclohydrolase: folD (HZT40_03750).
3) 5,10-Methenyltetrahydrofolate <=> 10-Formyltetrahydrofolate. 5,10-Methenyltetrahydrofolate + H2O <=> 10-Formyltetrahydrofolate + H+ (R01655, EC 3.5.4.9). Catalysed by methylenetetrahydrofolate dehydrogenase (NADP+) / methenyltetrahydrofolate cyclohydrolase: folD.
4) 10-Formyltetrahydrofolate <=> Tetrahydrofolate. Reaction R00943. No gene is listed for this step.

Further reactions:
* 5-Methyltetrahydrofolate <=> Tetrahydrofolate. 5-Methyltetrahydrofolate + L-Homocysteine <=> Tetrahydrofolate + L-Methionine (R00946, EC 2.1.1.13). Catalysed by 5-methyltetrahydrofolate--homocysteine methyltransferase: metH (HZT40_06890).
* Tetrahydrofolate <=> 5,10-Methylenetetrahydrofolate. [Protein]-S8-aminomethyldihydrolipoyllysine + Tetrahydrofolate <=> Dihydrolipoylprotein + 5,10-Methylenetetrahydrofolate + Ammonia (R04125, EC 2.1.2.10). Catalysed by glycine cleavage system T protein (aminomethyltransferase): gcvT (HZT40_14320).
* Dihydrofolate <=> Tetrahydrofolate. Tetrahydrofolate + NAD+ <=> Dihydrofolate + NADH + H+ (R00936, EC 1.5.1.3). Catalysed by dihydrofolate reductase: folA (HZT40_08735).
* Dihydrofolate <=> Tetrahydrofolate. Tetrahydrofolate + NADP+ <=> Dihydrofolate + NADPH + H+ (R00939, EC 1.5.1.3). Catalysed by dihydrofolate reductase: folA.
* 5,10-Methylenetetrahydrofolate => 5-Methyltetrahydrofolate. 5-Methyltetrahydrofolate + NAD+ <=> 5,10-Methylenetetrahydrofolate + NADH + H+ (R07168, EC 1.5.1.54). Catalysed by methylenetetrahydrofolate reductase (NADH): metF (HZT40_22240).
* 5,10-Methenyltetrahydrofolate => Folinic acid. Folinic acid <=> 5,10-Methenyltetrahydrofolate + H2O (R02300, EC 2.1.2.10). Catalysed by glycine cleavage system T protein (aminomethyltransferase): gcvT.
* Folinic acid => 5,10-Methenyltetrahydrofolate. ATP + Folinic acid + H+ <=> ADP + Orthophosphate + 5,10-Methenyltetrahydrofolate (R02301, EC 6.3.3.2). Catalysed by 5-formyltetrahydrofolate cyclo-ligase: HZT40_02145.
* 5,10-Methenyltetrahydrofolate => Tetrahydrofolate. 5'-Phosphoribosylglycinamide + 5,10-Methenyltetrahydrofolate + H2O <=> 5'-Phosphoribosyl-N-formylglycinamide + Tetrahydrofolate (R04326, EC 2.1.2.2). Catalysed by phosphoribosylglycinamide formyltransferase 1: purN (HZT40_04545).
* 10-Formyltetrahydrofolate => Tetrahydrofolate. 10-Formyltetrahydrofolate + H2O <=> Formate + Tetrahydrofolate (R00944, EC 3.5.1.10). Catalysed by formyltetrahydrofolate deformylase: purU (HZT40_21175).
* 10-Formyltetrahydrofolate <=> Tetrahydrofolate. 10-Formyltetrahydrofolate + 5'-Phosphoribosylglycinamide <=> Tetrahydrofolate + 5'-Phosphoribosyl-N-formylglycinamide (R04325, EC 2.1.2.2). Catalysed by phosphoribosylglycinamide formyltransferase 1: purN.
* 10-Formyltetrahydrofolate <=> Tetrahydrofolate. 10-Formyltetrahydrofolate + 1-(5'-Phosphoribosyl)-5-amino-4-imidazolecarboxamide <=> Tetrahydrofolate + 1-(5'-Phosphoribosyl)-5-formamido-4-imidazolecarboxamide (R04560, EC 2.1.2.3). Catalysed by phosphoribosylaminoimidazolecarboxamide formyltransferase / IMP cyclohydrolase: purH (HZT40_08300).
* Folate => Tetrahydrofolate. Tetrahydrofolate + 2 NAD+ <=> Folate + 2 NADH + 2 H+ (R00937, EC 1.5.1.3). Catalysed by dihydrofolate reductase: folA.
* Folate => Tetrahydrofolate. Tetrahydrofolate + 2 NADP+ <=> Folate + 2 NADPH + 2 H+ (R00940, EC 1.5.1.3). Catalysed by dihydrofolate reductase: folA.
* Folate <=> Dihydrofolate. Dihydrofolate + NAD+ <=> Folate + NADH + H+ (R02235, EC 1.5.1.3). Catalysed by dihydrofolate reductase: folA.
* Folate <=> Dihydrofolate. Dihydrofolate + NADP+ <=> Folate + NADPH + H+ (R02236, EC 1.5.1.3). Catalysed by dihydrofolate reductase: folA.

The pathway described above: One carbon pool by folate - Candidatus Thiothrix singaporensis
KEGG pathway this00670
Class: Metabolism > Metabolism of cofactors and vitamins

Modules complete in this genome:
* Glycine cleavage system (M00621)
